EMBL GEMs Desulfuromonas thiophila DSM 8987: TCA cycle
Organism: Desulfuromonas thiophila DSM 8987
3 reactions and 2 genes.
The model file names no subsystems; reactions are grouped by the subsystem or pathway that their identifiers have in BiGG, VMH, KEGG or MetaCyc, so a group may be only a fragment of its pathway.

1. 2-oxoglutarate synthase (rev) (OOR3r), EC 1.2.7.3
   2-Oxoglutarate + CoA + H+ + Oxidized ferredoxin => CO2 + Succinyl-CoA + Reduced ferredoxin  (cytosol)

2. Pyruvate carboxylase (PC), EC 6.4.1.1
   ATP + Bicarbonate + Pyruvate => ADP + H+ + Oxaloacetate + Phosphate  (cytosol)
   Genes: WP_092079803.1

3. Pyruvate dehydrogenase (dihydrolipoamide dehydrogenase) reversible (PDHcr), EC 1.8.1.4
   NAD+ + Dihydrolipoamide => H+ + NADH + Lipoamide  (cytosol)
   Genes: WP_092080431.1

Genes: WP_092079803.1, WP_092080431.1